One subsystem of AGORA2 Bacteroides fragilis ERR1204056, a genome-scale metabolic model of Bacteroides fragilis ERR1204056, version 2.01: 18 reactions and 5 genes.

1. Hydrolysis of L-alanyl-L-aspartate, EC 3.4.11.23
   L-alanyl-L-aspartate + H2O ⇌ L-alanine + L-aspartate  (cytosol)
   Genes: (ERR1204056.contigs.RAST.CDS.809 or ERR1204056.contigs.RAST.CDS.2921) or ERR1204056.contigs.RAST.CDS.4380 or (ERR1204056.contigs.RAST.CDS.4494 or ERR1204056.contigs.RAST.CDS.2237)

2. Hydrolysis of L-alanyl-L-glutamine, EC 3.4.11.23
   L-alanyl-L-glutamine + H2O ⇌ L-alanine + L-glutamine  (cytosol)
   Genes: (ERR1204056.contigs.RAST.CDS.2921 or ERR1204056.contigs.RAST.CDS.809) or ERR1204056.contigs.RAST.CDS.4380 or (ERR1204056.contigs.RAST.CDS.4494 or ERR1204056.contigs.RAST.CDS.2237)

3. Hydrolysis of L-alanyl-L-glutamate, EC 3.4.11.23
   L-alanyl-L-glutamate + H2O ⇌ L-alanine + L-glutamate  (cytosol)
   Genes: (ERR1204056.contigs.RAST.CDS.2921 or ERR1204056.contigs.RAST.CDS.809) or ERR1204056.contigs.RAST.CDS.4380 or (ERR1204056.contigs.RAST.CDS.4494 or ERR1204056.contigs.RAST.CDS.2237)

4. Hydrolysis of L-alanylglycine, EC 3.4.11.23
   L-alanylglycine + H2O ⇌ L-alanine + Glycine  (cytosol)
   Genes: (ERR1204056.contigs.RAST.CDS.809 or ERR1204056.contigs.RAST.CDS.2921) or ERR1204056.contigs.RAST.CDS.4380 or (ERR1204056.contigs.RAST.CDS.4494 or ERR1204056.contigs.RAST.CDS.2237)

5. Hydrolysis of L-alanyl-L-histidine, EC 3.4.11.23
   L-alanyl-L-histidine + H2O ⇌ L-alanine + L-histidine  (cytosol)
   Genes: (ERR1204056.contigs.RAST.CDS.2921 or ERR1204056.contigs.RAST.CDS.809) or ERR1204056.contigs.RAST.CDS.4380 or (ERR1204056.contigs.RAST.CDS.4494 or ERR1204056.contigs.RAST.CDS.2237)

6. Hydrolysis of L-alanyl-L-leucine, EC 3.4.11.23
   L-alanyl-L-leucine + H2O ⇌ L-alanine + L-leucine  (cytosol)
   Genes: (ERR1204056.contigs.RAST.CDS.809 or ERR1204056.contigs.RAST.CDS.2921) or ERR1204056.contigs.RAST.CDS.4380 or (ERR1204056.contigs.RAST.CDS.2237 or ERR1204056.contigs.RAST.CDS.4494)

7. Hydrolysis of L-alanyl-L-threonine, EC 3.4.11.23
   L-alanyl-L-threonine + H2O ⇌ L-alanine + L-threonine  (cytosol)
   Genes: (ERR1204056.contigs.RAST.CDS.2921 or ERR1204056.contigs.RAST.CDS.809) or ERR1204056.contigs.RAST.CDS.4380 or (ERR1204056.contigs.RAST.CDS.4494 or ERR1204056.contigs.RAST.CDS.2237)

8. Hydrolysis of L-methionyl-L-alanine, EC 3.4.11.23
   H2O + L-methionyl-L-alanine ⇌ L-alanine + L-methionine  (cytosol)
   Genes: (ERR1204056.contigs.RAST.CDS.2921 or ERR1204056.contigs.RAST.CDS.809) or ERR1204056.contigs.RAST.CDS.4380 or (ERR1204056.contigs.RAST.CDS.4494 or ERR1204056.contigs.RAST.CDS.2237)

9. Hydrolysis of Glycyl-L-methionine, EC 3.4.11.23
   Glycyl-L-methionine + H2O ⇌ Glycine + L-methionine  (cytosol)
   Genes: (ERR1204056.contigs.RAST.CDS.809 or ERR1204056.contigs.RAST.CDS.2921) or ERR1204056.contigs.RAST.CDS.4380 or (ERR1204056.contigs.RAST.CDS.4494 or ERR1204056.contigs.RAST.CDS.2237)

10. Hydrolysis of Glycyl-L-asparagine, EC 3.4.11.23
   Glycyl-L-asparagine + H2O ⇌ L-asparagine + Glycine  (cytosol)
   Genes: (ERR1204056.contigs.RAST.CDS.809 or ERR1204056.contigs.RAST.CDS.2921) or ERR1204056.contigs.RAST.CDS.4380 or (ERR1204056.contigs.RAST.CDS.4494 or ERR1204056.contigs.RAST.CDS.2237)

11. Hydrolysis of Glycyl-L-aspartate, EC 3.4.11.23
   Glycyl-L-aspartate + H2O ⇌ L-aspartate + Glycine  (cytosol)
   Genes: (ERR1204056.contigs.RAST.CDS.809 or ERR1204056.contigs.RAST.CDS.2921) or ERR1204056.contigs.RAST.CDS.4380 or (ERR1204056.contigs.RAST.CDS.4494 or ERR1204056.contigs.RAST.CDS.2237)

12. Hydrolysis of Glycyl-L-glutamine, EC 3.4.11.23
   Glycyl-L-glutamine + H2O ⇌ L-glutamine + Glycine  (cytosol)
   Genes: (ERR1204056.contigs.RAST.CDS.809 or ERR1204056.contigs.RAST.CDS.2921) or ERR1204056.contigs.RAST.CDS.4380 or (ERR1204056.contigs.RAST.CDS.2237 or ERR1204056.contigs.RAST.CDS.4494)

13. Hydrolysis of Glycyl-L-glutamate, EC 3.4.11.23
   Glycyl-L-glutamate + H2O ⇌ L-glutamate + Glycine  (cytosol)
   Genes: (ERR1204056.contigs.RAST.CDS.2921 or ERR1204056.contigs.RAST.CDS.809) or ERR1204056.contigs.RAST.CDS.4380 or (ERR1204056.contigs.RAST.CDS.4494 or ERR1204056.contigs.RAST.CDS.2237)

14. Hydrolysis of Glycylleucine, EC 3.4.11.2
   Glycylleucine + H2O ⇌ Glycine + L-leucine  (cytosol)
   Genes: (ERR1204056.contigs.RAST.CDS.2921 or ERR1204056.contigs.RAST.CDS.809) or ERR1204056.contigs.RAST.CDS.4380 or (ERR1204056.contigs.RAST.CDS.2237 or ERR1204056.contigs.RAST.CDS.4494)

15. Hydrolysis of Glycylphenylalanine, EC 3.4.11.2
   Glycylphenylalanine + H2O ⇌ Glycine + L-phenylalanine  (cytosol)
   Genes: (ERR1204056.contigs.RAST.CDS.2921 or ERR1204056.contigs.RAST.CDS.809) or ERR1204056.contigs.RAST.CDS.4380 or (ERR1204056.contigs.RAST.CDS.2237 or ERR1204056.contigs.RAST.CDS.4494)

16. Hydrolysis of Prolylglycine, EC 3.4.13.18
   Glycylproline + H2O ⇌ Glycine + L-proline  (cytosol)
   Genes: (ERR1204056.contigs.RAST.CDS.809 or ERR1204056.contigs.RAST.CDS.2921) or ERR1204056.contigs.RAST.CDS.4380 or (ERR1204056.contigs.RAST.CDS.4494 or ERR1204056.contigs.RAST.CDS.2237)

17. Hydrolysis of Glycyl-L-tyrosine, EC 3.4.11.23
   Glycyl-L-tyrosine + H2O ⇌ Glycine + L-tyrosine  (cytosol)
   Genes: (ERR1204056.contigs.RAST.CDS.809 or ERR1204056.contigs.RAST.CDS.2921) or ERR1204056.contigs.RAST.CDS.4380 or (ERR1204056.contigs.RAST.CDS.4494 or ERR1204056.contigs.RAST.CDS.2237)

18. Gly-Cys aminopeptidase
   Gly-Cys + H2O → L-cysteine + Glycine  (cytosol)
   Genes: (ERR1204056.contigs.RAST.CDS.2921 or ERR1204056.contigs.RAST.CDS.809) or ERR1204056.contigs.RAST.CDS.4380 or (ERR1204056.contigs.RAST.CDS.4494 or ERR1204056.contigs.RAST.CDS.2237)

Genes: ERR1204056.contigs.RAST.CDS.809, ERR1204056.contigs.RAST.CDS.2921, ERR1204056.contigs.RAST.CDS.4380, ERR1204056.contigs.RAST.CDS.4494, ERR1204056.contigs.RAST.CDS.2237

Subsystem: Peptide metabolism